Organism: Sorghum bicolor
Source: MapMan bin assignment (PLAZA 5.0)

Genes assigned to this bin (1):
- LOC8068976 (probable starch synthase 4, chloroplastic/amyloplastic)

MapMan bin: Carbohydrate metabolism > starch metabolism > biosynthesis > starch synthase activities > starch synthase (SSIV)
Identifier: 3.2.2.4.4
Parent bin: Carbohydrate metabolism > starch metabolism > biosynthesis > starch synthase activities
